L-arginine degradation via AST pathway in Xenorhabdus cabanillasii

Class: Amino-acid degradation. Proteins placed by automatic annotation (unreviewed entries).

Sub-pathway: L-glutamate and succinate from L-arginine
Step 2 of 5: N-succinylarginine dihydrolase (EC 3.5.3.23). Genes: astB (BDD26_2516, A0A3D9UH31)
  N(2)-succinyl-L-arginine + 2 H2O + 2 H(+) = N(2)-succinyl-L-ornithine + 2 NH4(+) + CO2 [RHEA:19533]
Step 4 of 5: succinylglutamate-semialdehyde dehydrogenase (EC 1.2.1.71). Genes: astD (BDD26_2515, A0A3D9UDZ1)
  N-succinyl-L-glutamate 5-semialdehyde + NAD(+) + H2O = N-succinyl-L-glutamate + NADH + 2 H(+) [RHEA:10812]
Step 5 of 5: succinylglutamate desuccinylase (EC 3.5.1.96). Genes: astE (BDD26_2517, A0A3D9UNY3)
  N-succinyl-L-glutamate + H2O = L-glutamate + succinate [RHEA:15169]
